Organism: Cicer arietinum ICC4958
Source: Carietinum_icc4958Cyc enzyme list, placed on PMN pathways by enzyme name (computationally predicted pathway/genome database)

Reaction steps:
1. H+ + nitrate + NADH => nitrite + H2O + NAD+ (EC 1.7.1.1)
   enzyme: nitrate reductase, encoded by Ca_12860, Ca_13369
2. nitrite + 6 reduced ferredoxin [iron-sulfur] cluster + 8 H+ => ammonium + 2 H2O + 6 oxidized ferredoxin [iron-sulfur] cluster (EC 1.7.7.1)
   enzyme: ferredoxin--nitrite reductase, encoded by Ca_16802
3. ammonium + L-glutamate + ATP => H+ + L-glutamine + ADP + phosphate (EC 6.3.1.2)
   enzyme: glutamine synthetase, encoded by Ca_15356, Ca_28358, Ca_16424, Ca_20946, Ca_11384, Ca_22887

Genes (9): Ca_12860, Ca_13369, Ca_16802, Ca_15356, Ca_28358, Ca_16424, Ca_20946, Ca_11384, Ca_22887

Pathway name: nitrate reduction II (assimilatory)

Identifier: PWY-381
Synonyms: nitrate assimilation
Pathway class: Nitrate Reduction
Evidence in the reference record: computational

Summary (from the reference record of this pathway):
In plants, nitrate is an important source of nitrogen. Nitrate assimilation begins with the uptake of nitrate from the soil by the root. Root epidermal and cortical cells are the first to actively transport nitrate into their cytosols. Nitrate then crosses the endodermis of the root and is released into the xylem. After long distance transport up the xylem, nitrate is again actively transported into the cells of the leaf. Once in the cell, nitrate can be stored in the vacuole (due to toxicity) or reduced to nitrite by the enzyme nitrate reductase (NR). Nitrite is transported into the chloroplast, where it is reduced to ammonia by nitrite reductase (NiR). The final step of the pathway is the incorporation of ammonia into glutamine by glutamine synthetase.
